Organism: Extibacter muris. Proteins placed by automatic annotation (unreviewed entries).

Sub-pathway: prephenate from chorismate
Step 1 of 1: chorismate mutase (EC 5.4.99.5); prephenate dehydratase (EC 4.2.1.51). Genes: E1963_02605 (A0A4V2WST7)
  chorismate = prephenate [RHEA:13897]
  prephenate + H(+) = 3-phenylpyruvate + CO2 + H2O [RHEA:21648]

Pathway: prephenate biosynthesis (metabolic intermediate biosynthesis) in Extibacter muris.
